protein > synthesis > ribosomal protein > unknown > small subunit > S4
Physcomitrium patens, MapMan bin assignment (MapMan 3, cosmoss V1.6)

Identifier: 29.2.1.99.1.4
Parent bin: protein > synthesis > ribosomal protein > unknown > small subunit

Genes assigned to this bin (1):
- Pp1s52_170V6.1
